Tetrahydrofolate interconversion in Fructilactobacillus fructivorans

Class: One-carbon metabolism. Proteins placed by automatic annotation (unreviewed entries).

Member: glycine hydroxymethyltransferase (EC 2.1.2.1). Genes: glyA (LfDm3_0843, A0A0C1PNU3)
  (6R)-5,10-methylene-5,6,7,8-tetrahydrofolate + glycine + H2O = (6S)-5,6,7,8-tetrahydrofolate + L-serine [RHEA:15481]
Member: formate--tetrahydrofolate ligase (EC 6.3.4.3). Genes: fhs (LfDm3_0737, A0A0C1LY24)
  (6S)-5,6,7,8-tetrahydrofolate + formate + ATP = (6R)-10-formyltetrahydrofolate + ADP + phosphate [RHEA:20221]
Member: methenyltetrahydrofolate cyclohydrolase (EC 3.5.4.9); methylenetetrahydrofolate dehydrogenase (NADP(+)) (EC 1.5.1.5). Genes: folD (LfDm3_0550, A0A0C1LZ43)
  (6R)-5,10-methenyltetrahydrofolate + H2O = (6R)-10-formyltetrahydrofolate + H(+) [RHEA:23700]
  (6R)-5,10-methylene-5,6,7,8-tetrahydrofolate + NADP(+) = (6R)-5,10-methenyltetrahydrofolate + NADPH [RHEA:22812]
